# Vesicle trafficking > Golgi-ER retrograde trafficking > vesicle tethering > DSL1 tethering complex > component MIP3

Organism: Brachypodium distachyon
Source: MapMan bin assignment (PLAZA 5.0)

Genes assigned to this bin (1):
- LOC100840770 (sec1 family domain-containing protein MIP3)

Identifier: 22.2.3.2.4
Parent bin: Vesicle trafficking > Golgi-ER retrograde trafficking > vesicle tethering > DSL1 tethering complex
